Murein Biosynthesis in Brucella melitensis bv 1 str 16M
Subsystem of EMBL GEMs Brucella melitensis bv 1 str 16M, a genome-scale metabolic model of Brucella melitensis bv 1 str 16M. It holds 11 reactions and 6 genes.
The model file names no subsystems; reactions are grouped by the subsystem or pathway that their identifiers have in BiGG, VMH, KEGG or MetaCyc, so a group may be only a fragment of its pathway.

1. Murein D,D-carboxypeptidase (murein5p3p) (periplasm) (MDDCP5pp), EC 3.4.16.4
   H2O + Two linked disacharide pentapeptide and tripeptide murein units (uncrosslinked, middle of chain) → D-Alanine + Two linked disacharide tetrapeptide and tripeptide murein units (uncrosslinked, middle of chain)  (periplasm)
   Genes: WP_002964109.1 or WP_005973094.1

2. Murein polymerizing transglycosylase (MPTG)
   2 Undecaprenyl-diphospho-N-acetylmuramoyl-(N-acetylglucosamine)-L-ala-D-glu-meso-2,6-diaminopimeloyl-D-ala-D-ala [cytosol] → 2 H+ [cytosol] + 2 Undecaprenyl diphosphate [cytosol] + Two linked disacharide pentapeptide murein units (uncrosslinked, middle of chain) [periplasm]
   Genes: WP_004683715.1 or WP_004684024.1 or WP_004684659.1

3. Murein crosslinking transpeptidase 1A:(A2pm->D-ala) (periplasm) (MCTP1App)
   Two linked disacharide pentapeptide murein units (uncrosslinked, middle of chain) → D-Alanine + Two disacharide linked murein units, pentapeptide crosslinked tetrapeptide (A2pm->D-ala) (middle of chain)  (periplasm)

4. Murein D,D-carboxypeptidase (murein5px4p) (periplasm) (MDDCP1pp), EC 3.4.16.4
   H2O + Two disacharide linked murein units, pentapeptide crosslinked tetrapeptide (A2pm->D-ala) (middle of chain) → D-Alanine + Two disacharide linked murein units, tetrapeptide corsslinked tetrapeptide (A2pm->D-ala) (middle of chain)  (periplasm)
   Genes: WP_002964109.1 or WP_005973094.1

5. Murein crosslinking transpeptidase 1B:(A2pm->A2pm) (periplasm) (MCTP1Bpp)
   Two linked disacharide pentapeptide murein units (uncrosslinked, middle of chain) → D-Alanyl-D-alanine + Two disacharide linked murein units, pentapeptide corsslinked tripeptide (A2pm->A2pm) (middle of chain)  (periplasm)

6. Murein L,D-carboxypeptidase (murein5px3p) (periplasm) (MLDCP3App), EC 3.4.17.13
   H2O + Two disacharide linked murein units, pentapeptide corsslinked tripeptide (A2pm->A2pm) (middle of chain) → D-Alanyl-D-alanine + Two disacharide linked murein units, tripeptide crosslinked tripeptide (A2pm->A2pm) (middle of chain)  (periplasm)

7. Murein D,D-carboxypeptidase (murein5p5p) (periplasm) (MDDCP3pp), EC 3.4.16.4
   H2O + Two linked disacharide pentapeptide murein units (uncrosslinked, middle of chain) → D-Alanine + Two linked disacharide pentapeptide and tetrapeptide murein units (uncrosslinked, middle of chain)  (periplasm)
   Genes: WP_002964109.1 or WP_005973094.1

8. Murein D,D-carboxypeptidase (murein5p4p) (periplasm) (MDDCP4pp), EC 3.4.16.4
   H2O + Two linked disacharide pentapeptide and tetrapeptide murein units (uncrosslinked, middle of chain) → D-Alanine + Two linked disacharide tetrapeptide murein units (uncrosslinked, middle of chain)  (periplasm)
   Genes: WP_002964109.1 or WP_005973094.1

9. Murein polymerizing transglycosylase 2 (three linked units) (MPTG2)
   Undecaprenyl-diphospho-N-acetylmuramoyl-(N-acetylglucosamine)-L-ala-D-glu-meso-2,6-diaminopimeloyl-D-ala-D-ala [cytosol] + Two linked disacharide pentapeptide murein units (uncrosslinked, middle of chain) [periplasm] → H+ [cytosol] + Undecaprenyl diphosphate [cytosol] + Three linked disacharide pentapeptide murein units (uncrosslinked, middle of chain) [periplasm]
   Genes: WP_004684227.1

10. Murein crosslinking transpeptidase 1A:(A2pm->D-ala) (periplasm) (MCTP2App)
   Three linked disacharide pentapeptide murein units (uncrosslinked, middle of chain) → 2 D-Alanine + Three disacharide linked murein units (pentapeptide crosslinked tetrapeptide (A2pm->D-ala) tetrapeptide corsslinked tetrapeptide (A2pm->D-ala)) (middle of chain)  (periplasm)

11. Murein D,D-carboxypeptidase (murein5px4px4p) (periplasm) (MDDCP2pp), EC 3.4.16.4
   H2O + Three disacharide linked murein units (pentapeptide crosslinked tetrapeptide (A2pm->D-ala) tetrapeptide corsslinked tetrapeptide (A2pm->D-ala)) (middle of chain) → D-Alanine + Three disacharide linked murein units (tetrapeptide crosslinked tetrapeptide (A2pm->D-ala) & tetrapeptide corsslinked tetrapeptide (A2pm->D-ala)) (middle of chain)  (periplasm)
   Genes: WP_002964109.1 or WP_005973094.1

Genes: WP_002964109.1, WP_005973094.1, WP_004683715.1, WP_004684024.1, WP_004684659.1, WP_004684227.1